Organism: Rattus norvegicus (translated from human by orthology)

Regulation collected from pathway and interaction resources:
1. A0A0G2KAB1 acts on [this gene product] [HPRD, PhosphoPoint, SPIKE; PMID 16169070]
2. Binding partners, no direction known: A0A8I6AF87 [HPRD, SPIKE; PMID 16169070]; A6HGR5 [HINT, IntAct, Lit-BM-17, SPIKE; PMID 16723661, 17353931, 26912367, 28076346, 28502770, 29301961, 29360106, 29361316, 30705154, 30728453, 30975767, 33007253, 33509932, 33961781, 35271311, 35705093, 36867703, 38467876, 38658629, 9774689, 26186194, 17145710]; A6IP03 [HINT, SPIKE; PMID 17353931, 35271311, 17145710]; A6KC96 [HINT, IntAct, SPIKE; PMID 33961781, 35271311, 9774689, 17145710]; Cd2bp2 [HINT, IntAct, SPIKE; PMID 17353931, 33961781, 35271311, 17145710]; Eftud2 [HINT, IntAct, Lit-BM-17, SPIKE; PMID 16723661, 17353931, 33961781, 35271311, 9774689, 26186194, 17145710]; Prpf6 [HINT, IntAct, SPIKE; PMID 10788320, 17353931, 33961781, 35271311, 17145710]; Snrnp200 [HINT, IntAct, Lit-BM-17, SPIKE; PMID 16723661, 17353931, 33961781, 35271311, 9774689, 26186194, 17145710]; Snrpb2 [HINT, SPIKE; PMID 17353931, 35271311, 17145710]

Target: Snrnp40
Identifier: D4A944